Glycerolipid metabolism in Schizosaccharomyces pombe (part 6 of 7)
Subsystem of ecModel (Yeast-Species-GEMs, ec_Schizosaccharomyces_pombe_GEM), a genome-scale metabolic model of Schizosaccharomyces pombe. It holds 716 reactions and 24 genes.

468. dihydroxyacetone phosphate acyltransferase (18:0), lipid particle (No1)
   dihydroxyacetone phosphate [lipid particle] + stearoyl-CoA [lipid particle] + 0.0030259 prot_P36148 [cytoplasm] => CoA [lipid particle] + acylglycerone phosphate (18:0) [lipid particle]
   Genes: GPT2 [YKR067W]

469. dihydroxyacetone phosphate acyltransferase (18:1), lipid particle (No1)
   dihydroxyacetone phosphate [lipid particle] + oleoyl-CoA [lipid particle] + 0.0030259 prot_P36148 [cytoplasm] => CoA [lipid particle] + acylglycerone phosphate (18:1) [lipid particle]
   Genes: GPT2 [YKR067W]

470. DGPP phosphatase (1-16:0, 2-16:1), vacuolar membrane (No1)
   H2O [vacuolar membrane] + 1,2-diacylglycerol 3-diphosphate (1-16:0, 2-16:1) [vacuolar membrane] + 7.8468e-07 prot_Q9UUA6 [cytoplasm] => phosphatidate (1-16:0, 2-16:1) [vacuolar membrane] + phosphate [vacuolar membrane] + H+ [vacuolar membrane]
   Genes: DPP1 [DPP1_SCHPO]

471. PA phosphatase (1-16:0, 2-16:1), vacuolar membrane (No1)
   phosphatidate (1-16:0, 2-16:1) [vacuolar membrane] + H2O [vacuolar membrane] + 7.8468e-07 prot_Q9UUA6 [cytoplasm] => phosphate [vacuolar membrane] + diglyceride (1-16:0, 2-16:1) [vacuolar membrane]
   Genes: DPP1 [DPP1_SCHPO]

472. DGPP phosphatase (1-16:1, 2-16:1), vacuolar membrane (No1)
   H2O [vacuolar membrane] + 1,2-diacylglycerol 3-diphosphate (1-16:1, 2-16:1) [vacuolar membrane] + 7.8468e-07 prot_Q9UUA6 [cytoplasm] => phosphate [vacuolar membrane] + phosphatidate (1-16:1, 2-16:1) [vacuolar membrane] + H+ [vacuolar membrane]
   Genes: DPP1 [DPP1_SCHPO]

473. PA phosphatase (1-16:1, 2-16:1), vacuolar membrane (No1)
   H2O [vacuolar membrane] + phosphatidate (1-16:1, 2-16:1) [vacuolar membrane] + 7.8468e-07 prot_Q9UUA6 [cytoplasm] => phosphate [vacuolar membrane] + diglyceride (1-16:1, 2-16:1) [vacuolar membrane]
   Genes: DPP1 [DPP1_SCHPO]

474. DGPP phosphatase (1-18:0, 2-16:1), vacuolar membrane (No1)
   H2O [vacuolar membrane] + 1,2-diacylglycerol 3-diphosphate (1-18:0, 2-16:1) [vacuolar membrane] + 7.8468e-07 prot_Q9UUA6 [cytoplasm] => phosphate [vacuolar membrane] + phosphatidate (1-18:0, 2-16:1) [vacuolar membrane] + H+ [vacuolar membrane]
   Genes: DPP1 [DPP1_SCHPO]

475. PA phosphatase (1-18:0, 2-16:1), vacuolar membrane (No1)
   H2O [vacuolar membrane] + phosphatidate (1-18:0, 2-16:1) [vacuolar membrane] + 7.8468e-07 prot_Q9UUA6 [cytoplasm] => phosphate [vacuolar membrane] + diglyceride (1-18:0, 2-16:1) [vacuolar membrane]
   Genes: DPP1 [DPP1_SCHPO]

476. DGPP phosphatase (1-18:1, 2-16:1), vacuolar membrane (No1)
   H2O [vacuolar membrane] + 1,2-diacylglycerol 3-diphosphate (1-18:1, 2-16:1) [vacuolar membrane] + 7.8468e-07 prot_Q9UUA6 [cytoplasm] => phosphate [vacuolar membrane] + phosphatidate (1-18:1, 2-16:1) [vacuolar membrane] + H+ [vacuolar membrane]
   Genes: DPP1 [DPP1_SCHPO]

477. PA phosphatase (1-18:1, 2-16:1), vacuolar membrane (No1)
   H2O [vacuolar membrane] + phosphatidate (1-18:1, 2-16:1) [vacuolar membrane] + 7.8468e-07 prot_Q9UUA6 [cytoplasm] => phosphate [vacuolar membrane] + diglyceride (1-18:1, 2-16:1) [vacuolar membrane]
   Genes: DPP1 [DPP1_SCHPO]

478. DGPP phosphatase (1-16:0, 2-18:1), vacuolar membrane (No1)
   H2O [vacuolar membrane] + 1,2-diacylglycerol 3-diphosphate (1-16:0, 2-18:1) [vacuolar membrane] + 7.8468e-07 prot_Q9UUA6 [cytoplasm] => phosphate [vacuolar membrane] + phosphatidate (1-16:0, 2-18:1) [vacuolar membrane] + H+ [vacuolar membrane]
   Genes: DPP1 [DPP1_SCHPO]

479. PA phosphatase (1-16:0, 2-18:1), vacuolar membrane (No1)
   H2O [vacuolar membrane] + phosphatidate (1-16:0, 2-18:1) [vacuolar membrane] + 7.8468e-07 prot_Q9UUA6 [cytoplasm] => phosphate [vacuolar membrane] + diglyceride (1-16:0, 2-18:1) [vacuolar membrane]
   Genes: DPP1 [DPP1_SCHPO]

480. DGPP phosphatase (1-16:1, 2-18:1), vacuolar membrane (No1)
   H2O [vacuolar membrane] + 1,2-diacylglycerol 3-diphosphate (1-16:1, 2-18:1) [vacuolar membrane] + 7.8468e-07 prot_Q9UUA6 [cytoplasm] => phosphate [vacuolar membrane] + phosphatidate (1-16:1, 2-18:1) [vacuolar membrane] + H+ [vacuolar membrane]
   Genes: DPP1 [DPP1_SCHPO]

481. PA phosphatase (1-16:1, 2-18:1), vacuolar membrane (No1)
   H2O [vacuolar membrane] + phosphatidate (1-16:1, 2-18:1) [vacuolar membrane] + 7.8468e-07 prot_Q9UUA6 [cytoplasm] => phosphate [vacuolar membrane] + diglyceride (1-16:1, 2-18:1) [vacuolar membrane]
   Genes: DPP1 [DPP1_SCHPO]

482. DGPP phosphatase (1-18:0, 2-18:1), vacuolar membrane (No1)
   H2O [vacuolar membrane] + 1,2-diacylglycerol 3-diphosphate (1-18:0, 2-18:1) [vacuolar membrane] + 7.8468e-07 prot_Q9UUA6 [cytoplasm] => phosphate [vacuolar membrane] + phosphatidate (1-18:0, 2-18:1) [vacuolar membrane] + H+ [vacuolar membrane]
   Genes: DPP1 [DPP1_SCHPO]

483. PA phosphatase (1-18:0, 2-18:1), vacuolar membrane (No1)
   H2O [vacuolar membrane] + phosphatidate (1-18:0, 2-18:1) [vacuolar membrane] + 7.8468e-07 prot_Q9UUA6 [cytoplasm] => phosphate [vacuolar membrane] + diglyceride (1-18:0, 2-18:1) [vacuolar membrane]
   Genes: DPP1 [DPP1_SCHPO]

484. DGPP phosphatase (1-18:1, 2-18:1), vacuolar membrane (No1)
   H2O [vacuolar membrane] + 1,2-diacylglycerol 3-diphosphate (1-18:1, 2-18:1) [vacuolar membrane] + 7.8468e-07 prot_Q9UUA6 [cytoplasm] => phosphate [vacuolar membrane] + phosphatidate (1-18:1, 2-18:1) [vacuolar membrane] + H+ [vacuolar membrane]
   Genes: DPP1 [DPP1_SCHPO]

485. PA phosphatase (1-18:1, 2-18:1), vacuolar membrane (No1)
   H2O [vacuolar membrane] + phosphatidate (1-18:1, 2-18:1) [vacuolar membrane] + 7.8468e-07 prot_Q9UUA6 [cytoplasm] => phosphate [vacuolar membrane] + diglyceride (1-18:1, 2-18:1) [vacuolar membrane]
   Genes: DPP1 [DPP1_SCHPO]

486. lysoPA phosphatase (16:0), vacuolar membrane (No1)
   H2O [vacuolar membrane] + 1-acyl-sn-glycerol 3-phosphate (16:0) [vacuolar membrane] + 7.8468e-07 prot_Q9UUA6 [cytoplasm] => phosphate [vacuolar membrane] + 1-monoglyceride (16:0) [vacuolar membrane]
   Genes: DPP1 [DPP1_SCHPO]

487. lysoPA phosphatase (16:1), vacuolar membrane (No1)
   H2O [vacuolar membrane] + 1-acyl-sn-glycerol 3-phosphate (16:1) [vacuolar membrane] + 7.8468e-07 prot_Q9UUA6 [cytoplasm] => phosphate [vacuolar membrane] + 1-monoglyceride (16:1) [vacuolar membrane]
   Genes: DPP1 [DPP1_SCHPO]

488. lysoPA phosphatase (18:0), vacuolar membrane (No1)
   H2O [vacuolar membrane] + 1-acyl-sn-glycerol 3-phosphate (18:0) [vacuolar membrane] + 7.8468e-07 prot_Q9UUA6 [cytoplasm] => phosphate [vacuolar membrane] + 1-monoglyceride (18:0) [vacuolar membrane]
   Genes: DPP1 [DPP1_SCHPO]

489. lysoPA phosphatase (18:1), vacuolar membrane (No1)
   H2O [vacuolar membrane] + 1-acyl-sn-glycerol 3-phosphate (18:1) [vacuolar membrane] + 7.8468e-07 prot_Q9UUA6 [cytoplasm] => phosphate [vacuolar membrane] + 1-monoglyceride (18:1) [vacuolar membrane]
   Genes: DPP1 [DPP1_SCHPO]

490. PC phospholipase A2 (1-16:0, 2-16:1), lipid particle (No1)
   H2O [lipid particle] + phosphatidylcholine (1-16:0, 2-16:1) [lipid particle] + 2.05e-05 prot_Q9Y827 [cytoplasm] => H+ [lipid particle] + palmitoleate [lipid particle] + 1-acylglycerophosphocholine (16:0) [lipid particle]
   Genes: TGL4 [YEX5_SCHPO]

491. PC phospholipase A2 (1-16:1, 2-16:1), lipid particle (No1)
   H2O [lipid particle] + phosphatidylcholine (1-16:1, 2-16:1) [lipid particle] + 2.05e-05 prot_Q9Y827 [cytoplasm] => H+ [lipid particle] + palmitoleate [lipid particle] + 1-acylglycerophosphocholine (16:1) [lipid particle]
   Genes: TGL4 [YEX5_SCHPO]

492. PC phospholipase A2 (1-18:0, 2-16:1), lipid particle (No1)
   H2O [lipid particle] + phosphatidylcholine (1-18:0, 2-16:1) [lipid particle] + 2.05e-05 prot_Q9Y827 [cytoplasm] => H+ [lipid particle] + palmitoleate [lipid particle] + 1-acylglycerophosphocholine (18:0) [lipid particle]
   Genes: TGL4 [YEX5_SCHPO]

493. PC phospholipase A2 (1-18:1, 2-16:1), lipid particle (No1)
   H2O [lipid particle] + phosphatidylcholine (1-18:1, 2-16:1) [lipid particle] + 2.05e-05 prot_Q9Y827 [cytoplasm] => H+ [lipid particle] + palmitoleate [lipid particle] + 1-acylglycerophosphocholine (18:1) [lipid particle]
   Genes: TGL4 [YEX5_SCHPO]

494. PC phospholipase A2 (1-16:0, 2-18:1), lipid particle (No1)
   H2O [lipid particle] + phosphatidylcholine (1-16:0, 2-18:1) [lipid particle] + 2.05e-05 prot_Q9Y827 [cytoplasm] => H+ [lipid particle] + oleate [lipid particle] + 1-acylglycerophosphocholine (16:0) [lipid particle]
   Genes: TGL4 [YEX5_SCHPO]

495. PC phospholipase A2 (1-16:1, 2-18:1), lipid particle (No1)
   H2O [lipid particle] + phosphatidylcholine (1-16:1, 2-18:1) [lipid particle] + 2.05e-05 prot_Q9Y827 [cytoplasm] => H+ [lipid particle] + oleate [lipid particle] + 1-acylglycerophosphocholine (16:1) [lipid particle]
   Genes: TGL4 [YEX5_SCHPO]

496. PC phospholipase A2 (1-18:0, 2-18:1), lipid particle (No1)
   H2O [lipid particle] + phosphatidylcholine (1-18:0, 2-18:1) [lipid particle] + 2.05e-05 prot_Q9Y827 [cytoplasm] => H+ [lipid particle] + oleate [lipid particle] + 1-acylglycerophosphocholine (18:0) [lipid particle]
   Genes: TGL4 [YEX5_SCHPO]

497. PC phospholipase A2 (1-18:1, 2-18:1), lipid particle (No1)
   H2O [lipid particle] + phosphatidylcholine (1-18:1, 2-18:1) [lipid particle] + 2.05e-05 prot_Q9Y827 [cytoplasm] => H+ [lipid particle] + oleate [lipid particle] + 1-acylglycerophosphocholine (18:1) [lipid particle]
   Genes: TGL4 [YEX5_SCHPO]

498. PE phospholipase A2 (1-16:0, 2-16:1), lipid particle (No1)
   H2O [lipid particle] + phosphatidylethanolamine (1-16:0, 2-16:1) [lipid particle] + 2.05e-05 prot_Q9Y827 [cytoplasm] => H+ [lipid particle] + palmitoleate [lipid particle] + 1-acylglycerophosphoethanolamine (16:0) [lipid particle]
   Genes: TGL4 [YEX5_SCHPO]

499. lysoPE (1-16:0) oleoyl-CoA acyltransferase, lipid particle (No1)
   oleoyl-CoA [lipid particle] + 1-acylglycerophosphoethanolamine (16:0) [lipid particle] + 5.623e-07 prot_Q9Y7P3 [cytoplasm] => CoA [lipid particle] + phosphatidylethanolamine (1-16:0, 2-18:1) [lipid particle]
   Genes: TGL3 [TLG3_SCHPO]

500. PE phospholipase A2 (1-16:0, 2-18:1), lipid particle (No1)
   H2O [lipid particle] + phosphatidylethanolamine (1-16:0, 2-18:1) [lipid particle] + 2.05e-05 prot_Q9Y827 [cytoplasm] => H+ [lipid particle] + oleate [lipid particle] + 1-acylglycerophosphoethanolamine (16:0) [lipid particle]
   Genes: TGL4 [YEX5_SCHPO]

501. PE phospholipase A2 (1-16:1, 2-16:1), lipid particle (No1)
   H2O [lipid particle] + phosphatidylethanolamine (1-16:1, 2-16:1) [lipid particle] + 2.05e-05 prot_Q9Y827 [cytoplasm] => H+ [lipid particle] + palmitoleate [lipid particle] + 1-acylglycerophosphoethanolamine (16:1) [lipid particle]
   Genes: TGL4 [YEX5_SCHPO]

502. lysoPE (1-16:1) oleoyl-CoA acyltransferase, lipid particle (No1)
   oleoyl-CoA [lipid particle] + 1-acylglycerophosphoethanolamine (16:1) [lipid particle] + 5.623e-07 prot_Q9Y7P3 [cytoplasm] => CoA [lipid particle] + phosphatidylethanolamine (1-16:1, 2-18:1) [lipid particle]
   Genes: TGL3 [TLG3_SCHPO]

503. PE phospholipase A2 (1-16:1, 2-18:1), lipid particle (No1)
   H2O [lipid particle] + phosphatidylethanolamine (1-16:1, 2-18:1) [lipid particle] + 2.05e-05 prot_Q9Y827 [cytoplasm] => H+ [lipid particle] + oleate [lipid particle] + 1-acylglycerophosphoethanolamine (16:1) [lipid particle]
   Genes: TGL4 [YEX5_SCHPO]

504. PE phospholipase A2 (1-18:0, 2-16:1), lipid particle (No1)
   H2O [lipid particle] + phosphatidylethanolamine (1-18:0, 2-16:1) [lipid particle] + 2.05e-05 prot_Q9Y827 [cytoplasm] => H+ [lipid particle] + palmitoleate [lipid particle] + 1-acylglycerophosphoethanolamine (18:0) [lipid particle]
   Genes: TGL4 [YEX5_SCHPO]

505. lysoPE (1-18:0) oleoyl-CoA acyltransferase, lipid particle (No1)
   oleoyl-CoA [lipid particle] + 1-acylglycerophosphoethanolamine (18:0) [lipid particle] + 5.623e-07 prot_Q9Y7P3 [cytoplasm] => CoA [lipid particle] + phosphatidylethanolamine (1-18:0, 2-18:1) [lipid particle]
   Genes: TGL3 [TLG3_SCHPO]

506. PE phospholipase A2 (1-18:0, 2-18:1), lipid particle (No1)
   H2O [lipid particle] + phosphatidylethanolamine (1-18:0, 2-18:1) [lipid particle] + 2.05e-05 prot_Q9Y827 [cytoplasm] => H+ [lipid particle] + oleate [lipid particle] + 1-acylglycerophosphoethanolamine (18:0) [lipid particle]
   Genes: TGL4 [YEX5_SCHPO]

507. PE phospholipase A2 (1-18:1, 2-16:1), lipid particle (No1)
   H2O [lipid particle] + phosphatidylethanolamine (1-18:1, 2-16:1) [lipid particle] + 2.05e-05 prot_Q9Y827 [cytoplasm] => H+ [lipid particle] + palmitoleate [lipid particle] + 1-acylglycerophosphoethanolamine (18:1) [lipid particle]
   Genes: TGL4 [YEX5_SCHPO]

508. lysoPE (1-18:1) oleoyl-CoA acyltransferase, lipid particle (No1)
   oleoyl-CoA [lipid particle] + 1-acylglycerophosphoethanolamine (18:1) [lipid particle] + 5.623e-07 prot_Q9Y7P3 [cytoplasm] => CoA [lipid particle] + phosphatidylethanolamine (1-18:1, 2-18:1) [lipid particle]
   Genes: TGL3 [TLG3_SCHPO]

509. PE phospholipase A2 (1-18:1, 2-18:1), lipid particle (No1)
   H2O [lipid particle] + phosphatidylethanolamine (1-18:1, 2-18:1) [lipid particle] + 2.05e-05 prot_Q9Y827 [cytoplasm] => H+ [lipid particle] + oleate [lipid particle] + 1-acylglycerophosphoethanolamine (18:1) [lipid particle]
   Genes: TGL4 [YEX5_SCHPO]

510. diacylglycerol acyltransferase (1-16:0, 2-16:1, 3-16:0), lipid particle (No1)
   palmitoyl-CoA [lipid particle] + diglyceride (1-16:0, 2-16:1) [lipid particle] + 0.00030193 prot_O74850 [cytoplasm] => CoA [lipid particle] + triglyceride (1-16:0, 2-16:1, 3-16:0) [lipid particle]
   Genes: DGA1 [DGAT2_SCHPO]

511. TAG lipase (1-16:0, 2-16:1, 3-16:0), lipid particle (arm)
   triglyceride (1-16:0, 2-16:1, 3-16:0) + H2O => pmet_r_3264  (lipid particle)
   Genes: LDH1 [YDJ8_SCHPO] or TGL4 [YEX5_SCHPO] or TGL3 [TLG3_SCHPO] or TGL5 [YOR081C] or ATG15 [ATG15_SCHPO]

512. TAG lipase (1-16:0, 2-16:1, 3-16:0), lipid particle (No1)
   pmet_r_3264 [lipid particle] + 2.3721e-07 prot_P87056 [cytoplasm] => H+ [lipid particle] + palmitate [lipid particle] + diglyceride (1-16:0, 2-16:1) [lipid particle]
   Genes: LDH1 [YDJ8_SCHPO]

513. diacylglycerol acyltransferase (1-16:0, 2-16:1, 3-16:1), lipid particle (No1)
   palmitoleoyl-CoA(4-) [lipid particle] + diglyceride (1-16:0, 2-16:1) [lipid particle] + 0.00030193 prot_O74850 [cytoplasm] => CoA [lipid particle] + triglyceride (1-16:0, 2-16:1, 3-16:1) [lipid particle]
   Genes: DGA1 [DGAT2_SCHPO]

514. TAG lipase (1-16:0, 2-16:1, 3-16:1), lipid particle (arm)
   triglyceride (1-16:0, 2-16:1, 3-16:1) + H2O => pmet_r_3265  (lipid particle)
   Genes: LDH1 [YDJ8_SCHPO] or TGL4 [YEX5_SCHPO] or TGL3 [TLG3_SCHPO] or TGL5 [YOR081C]

515. TAG lipase (1-16:0, 2-16:1, 3-16:1), lipid particle (No1)
   2.3721e-07 prot_P87056 [cytoplasm] + pmet_r_3265 [lipid particle] => H+ [lipid particle] + palmitoleate [lipid particle] + diglyceride (1-16:0, 2-16:1) [lipid particle]
   Genes: LDH1 [YDJ8_SCHPO]

516. diacylglycerol acyltransferase (1-16:0, 2-16:1, 3-18:0), lipid particle (No1)
   stearoyl-CoA [lipid particle] + diglyceride (1-16:0, 2-16:1) [lipid particle] + 0.00030193 prot_O74850 [cytoplasm] => CoA [lipid particle] + triglyceride (1-16:0, 2-16:1, 3-18:0) [lipid particle]
   Genes: DGA1 [DGAT2_SCHPO]

517. TAG lipase (1-16:0, 2-16:1, 3-18:0), lipid particle (arm)
   triglyceride (1-16:0, 2-16:1, 3-18:0) + H2O => pmet_r_3266  (lipid particle)
   Genes: LDH1 [YDJ8_SCHPO] or TGL4 [YEX5_SCHPO] or TGL3 [TLG3_SCHPO] or TGL5 [YOR081C]

518. TAG lipase (1-16:0, 2-16:1, 3-18:0), lipid particle (No1)
   2.3721e-07 prot_P87056 [cytoplasm] + pmet_r_3266 [lipid particle] => H+ [lipid particle] + stearate [lipid particle] + diglyceride (1-16:0, 2-16:1) [lipid particle]
   Genes: LDH1 [YDJ8_SCHPO]

519. diacylglycerol acyltransferase (1-16:0, 2-16:1, 3-18:1), lipid particle (No1)
   oleoyl-CoA [lipid particle] + diglyceride (1-16:0, 2-16:1) [lipid particle] + 0.00030193 prot_O74850 [cytoplasm] => CoA [lipid particle] + triglyceride (1-16:0, 2-16:1, 3-18:1) [lipid particle]
   Genes: DGA1 [DGAT2_SCHPO]

520. TAG lipase (1-16:0, 2-16:1, 3-18:1), lipid particle (arm)
   triglyceride (1-16:0, 2-16:1, 3-18:1) + H2O => pmet_r_3267  (lipid particle)
   Genes: LDH1 [YDJ8_SCHPO] or TGL4 [YEX5_SCHPO] or TGL3 [TLG3_SCHPO] or TGL5 [YOR081C]

521. TAG lipase (1-16:0, 2-16:1, 3-18:1), lipid particle (No1)
   2.3721e-07 prot_P87056 [cytoplasm] + pmet_r_3267 [lipid particle] => H+ [lipid particle] + oleate [lipid particle] + diglyceride (1-16:0, 2-16:1) [lipid particle]
   Genes: LDH1 [YDJ8_SCHPO]

522. DAG lipase (1-16:0, 2-16:1), lipid particle (No1)
   diglyceride (1-16:0, 2-16:1) [lipid particle] + H2O [lipid particle] + 5.623e-07 prot_Q9Y7P3 [cytoplasm] => H+ [lipid particle] + palmitoleate [lipid particle] + 1-monoglyceride (16:0) [lipid particle]
   Genes: TGL3 [TLG3_SCHPO]

523. MAG lipase (1-16:0), lipid particle (No1)
   H2O [lipid particle] + 1-monoglyceride (16:0) [lipid particle] + 0.00024582 prot_O94305 [cytoplasm] => H+ [lipid particle] + palmitate [lipid particle] + glycerol [lipid particle]
   Genes: YJU3 [MGLL_SCHPO]

524. TAG lipase (1-16:0, 2-16:1, 3-18:1), lipid particle (No2)
   2.05e-05 prot_Q9Y827 [cytoplasm] + pmet_r_3267 [lipid particle] => H+ [lipid particle] + oleate [lipid particle] + diglyceride (1-16:0, 2-16:1) [lipid particle]
   Genes: TGL4 [YEX5_SCHPO]

525. TAG lipase (1-16:0, 2-16:1, 3-18:1), lipid particle (No3)
   5.623e-07 prot_Q9Y7P3 [cytoplasm] + pmet_r_3267 [lipid particle] => H+ [lipid particle] + oleate [lipid particle] + diglyceride (1-16:0, 2-16:1) [lipid particle]
   Genes: TGL3 [TLG3_SCHPO]

526. TAG lipase (1-16:0, 2-16:1, 3-18:1), lipid particle (No4)
   5.623e-07 prot_Q12043 [cytoplasm] + pmet_r_3267 [lipid particle] => H+ [lipid particle] + oleate [lipid particle] + diglyceride (1-16:0, 2-16:1) [lipid particle]
   Genes: TGL5 [YOR081C]

527. TAG lipase (1-16:0, 2-16:1, 3-18:0), lipid particle (No2)
   2.05e-05 prot_Q9Y827 [cytoplasm] + pmet_r_3266 [lipid particle] => H+ [lipid particle] + stearate [lipid particle] + diglyceride (1-16:0, 2-16:1) [lipid particle]
   Genes: TGL4 [YEX5_SCHPO]

528. TAG lipase (1-16:0, 2-16:1, 3-18:0), lipid particle (No3)
   5.623e-07 prot_Q9Y7P3 [cytoplasm] + pmet_r_3266 [lipid particle] => H+ [lipid particle] + stearate [lipid particle] + diglyceride (1-16:0, 2-16:1) [lipid particle]
   Genes: TGL3 [TLG3_SCHPO]

529. TAG lipase (1-16:0, 2-16:1, 3-18:0), lipid particle (No4)
   5.623e-07 prot_Q12043 [cytoplasm] + pmet_r_3266 [lipid particle] => H+ [lipid particle] + stearate [lipid particle] + diglyceride (1-16:0, 2-16:1) [lipid particle]
   Genes: TGL5 [YOR081C]

530. TAG lipase (1-16:0, 2-16:1, 3-16:1), lipid particle (No2)
   2.05e-05 prot_Q9Y827 [cytoplasm] + pmet_r_3265 [lipid particle] => H+ [lipid particle] + palmitoleate [lipid particle] + diglyceride (1-16:0, 2-16:1) [lipid particle]
   Genes: TGL4 [YEX5_SCHPO]

531. TAG lipase (1-16:0, 2-16:1, 3-16:1), lipid particle (No3)
   5.623e-07 prot_Q9Y7P3 [cytoplasm] + pmet_r_3265 [lipid particle] => H+ [lipid particle] + palmitoleate [lipid particle] + diglyceride (1-16:0, 2-16:1) [lipid particle]
   Genes: TGL3 [TLG3_SCHPO]

532. TAG lipase (1-16:0, 2-16:1, 3-16:1), lipid particle (No4)
   5.623e-07 prot_Q12043 [cytoplasm] + pmet_r_3265 [lipid particle] => H+ [lipid particle] + palmitoleate [lipid particle] + diglyceride (1-16:0, 2-16:1) [lipid particle]
   Genes: TGL5 [YOR081C]

533. TAG lipase (1-16:0, 2-16:1, 3-16:0), lipid particle (No2)
   2.05e-05 prot_Q9Y827 [cytoplasm] + pmet_r_3264 [lipid particle] => H+ [lipid particle] + palmitate [lipid particle] + diglyceride (1-16:0, 2-16:1) [lipid particle]
   Genes: TGL4 [YEX5_SCHPO]

534. TAG lipase (1-16:0, 2-16:1, 3-16:0), lipid particle (No3)
   pmet_r_3264 [lipid particle] + 5.623e-07 prot_Q9Y7P3 [cytoplasm] => H+ [lipid particle] + palmitate [lipid particle] + diglyceride (1-16:0, 2-16:1) [lipid particle]
   Genes: TGL3 [TLG3_SCHPO]

535. TAG lipase (1-16:0, 2-16:1, 3-16:0), lipid particle (No4)
   5.623e-07 prot_Q12043 [cytoplasm] + pmet_r_3264 [lipid particle] => H+ [lipid particle] + palmitate [lipid particle] + diglyceride (1-16:0, 2-16:1) [lipid particle]
   Genes: TGL5 [YOR081C]

536. TAG lipase (1-16:0, 2-16:1, 3-16:0), lipid particle (No5)
   pmet_r_3264 [lipid particle] + 5.623e-07 prot_O13934 [cytoplasm] => H+ [lipid particle] + palmitate [lipid particle] + diglyceride (1-16:0, 2-16:1) [lipid particle]
   Genes: ATG15 [ATG15_SCHPO]

537. diacylglycerol acyltransferase (1-16:0, 2-18:1, 3-16:0), lipid particle (No1)
   palmitoyl-CoA [lipid particle] + diglyceride (1-16:0, 2-18:1) [lipid particle] + 0.00030193 prot_O74850 [cytoplasm] => CoA [lipid particle] + triglyceride (1-16:0, 2-18:1, 3-16:0) [lipid particle]
   Genes: DGA1 [DGAT2_SCHPO]

538. TAG lipase (1-16:0, 2-18:1, 3-16:0), lipid particle (arm)
   triglyceride (1-16:0, 2-18:1, 3-16:0) + H2O => pmet_r_3280  (lipid particle)
   Genes: LDH1 [YDJ8_SCHPO] or TGL4 [YEX5_SCHPO] or TGL3 [TLG3_SCHPO] or TGL5 [YOR081C]

539. TAG lipase (1-16:0, 2-18:1, 3-16:0), lipid particle (No1)
   2.3721e-07 prot_P87056 [cytoplasm] + pmet_r_3280 [lipid particle] => H+ [lipid particle] + palmitate [lipid particle] + diglyceride (1-16:0, 2-18:1) [lipid particle]
   Genes: LDH1 [YDJ8_SCHPO]

540. diacylglycerol acyltransferase (1-16:0, 2-18:1, 3-16:1), lipid particle (No1)
   palmitoleoyl-CoA(4-) [lipid particle] + diglyceride (1-16:0, 2-18:1) [lipid particle] + 0.00030193 prot_O74850 [cytoplasm] => CoA [lipid particle] + triglyceride (1-16:0, 2-18:1, 3-16:1) [lipid particle]
   Genes: DGA1 [DGAT2_SCHPO]

541. TAG lipase (1-16:0, 2-18:1, 3-16:1), lipid particle (arm)
   triglyceride (1-16:0, 2-18:1, 3-16:1) + H2O => pmet_r_3281  (lipid particle)
   Genes: LDH1 [YDJ8_SCHPO] or TGL4 [YEX5_SCHPO] or TGL3 [TLG3_SCHPO] or TGL5 [YOR081C]

542. TAG lipase (1-16:0, 2-18:1, 3-16:1), lipid particle (No1)
   2.3721e-07 prot_P87056 [cytoplasm] + pmet_r_3281 [lipid particle] => H+ [lipid particle] + palmitoleate [lipid particle] + diglyceride (1-16:0, 2-18:1) [lipid particle]
   Genes: LDH1 [YDJ8_SCHPO]

543. diacylglycerol acyltransferase (1-16:0, 2-18:1, 3-18:0), lipid particle (No1)
   stearoyl-CoA [lipid particle] + diglyceride (1-16:0, 2-18:1) [lipid particle] + 0.00030193 prot_O74850 [cytoplasm] => CoA [lipid particle] + triglyceride (1-16:0, 2-18:1, 3-18:0) [lipid particle]
   Genes: DGA1 [DGAT2_SCHPO]

544. TAG lipase (1-16:0, 2-18:1, 3-18:0), lipid particle (arm)
   triglyceride (1-16:0, 2-18:1, 3-18:0) + H2O => pmet_r_3282  (lipid particle)
   Genes: LDH1 [YDJ8_SCHPO] or TGL4 [YEX5_SCHPO] or TGL3 [TLG3_SCHPO] or TGL5 [YOR081C]

545. TAG lipase (1-16:0, 2-18:1, 3-18:0), lipid particle (No1)
   2.3721e-07 prot_P87056 [cytoplasm] + pmet_r_3282 [lipid particle] => H+ [lipid particle] + stearate [lipid particle] + diglyceride (1-16:0, 2-18:1) [lipid particle]
   Genes: LDH1 [YDJ8_SCHPO]

546. diacylglycerol acyltransferase (1-16:0, 2-18:1, 3-18:1), lipid particle (No1)
   oleoyl-CoA [lipid particle] + diglyceride (1-16:0, 2-18:1) [lipid particle] + 0.00030193 prot_O74850 [cytoplasm] => CoA [lipid particle] + triglyceride (1-16:0, 2-18:1, 3-18:1) [lipid particle]
   Genes: DGA1 [DGAT2_SCHPO]

547. TAG lipase (1-16:0, 2-18:1, 3-18:1), lipid particle (arm)
   triglyceride (1-16:0, 2-18:1, 3-18:1) + H2O => pmet_r_3283  (lipid particle)
   Genes: LDH1 [YDJ8_SCHPO] or TGL4 [YEX5_SCHPO] or TGL3 [TLG3_SCHPO] or TGL5 [YOR081C]

548. TAG lipase (1-16:0, 2-18:1, 3-18:1), lipid particle (No1)
   2.3721e-07 prot_P87056 [cytoplasm] + pmet_r_3283 [lipid particle] => H+ [lipid particle] + oleate [lipid particle] + diglyceride (1-16:0, 2-18:1) [lipid particle]
   Genes: LDH1 [YDJ8_SCHPO]

549. DAG lipase (1-16:0, 2-18:1), lipid particle (No1)
   diglyceride (1-16:0, 2-18:1) [lipid particle] + H2O [lipid particle] + 5.623e-07 prot_Q9Y7P3 [cytoplasm] => H+ [lipid particle] + oleate [lipid particle] + 1-monoglyceride (16:0) [lipid particle]
   Genes: TGL3 [TLG3_SCHPO]

550. TAG lipase (1-16:0, 2-18:1, 3-18:1), lipid particle (No2)
   2.05e-05 prot_Q9Y827 [cytoplasm] + pmet_r_3283 [lipid particle] => H+ [lipid particle] + oleate [lipid particle] + diglyceride (1-16:0, 2-18:1) [lipid particle]
   Genes: TGL4 [YEX5_SCHPO]

551. TAG lipase (1-16:0, 2-18:1, 3-18:1), lipid particle (No3)
   5.623e-07 prot_Q9Y7P3 [cytoplasm] + pmet_r_3283 [lipid particle] => H+ [lipid particle] + oleate [lipid particle] + diglyceride (1-16:0, 2-18:1) [lipid particle]
   Genes: TGL3 [TLG3_SCHPO]

552. TAG lipase (1-16:0, 2-18:1, 3-18:1), lipid particle (No4)
   5.623e-07 prot_Q12043 [cytoplasm] + pmet_r_3283 [lipid particle] => H+ [lipid particle] + oleate [lipid particle] + diglyceride (1-16:0, 2-18:1) [lipid particle]
   Genes: TGL5 [YOR081C]

553. TAG lipase (1-16:0, 2-18:1, 3-18:0), lipid particle (No2)
   2.05e-05 prot_Q9Y827 [cytoplasm] + pmet_r_3282 [lipid particle] => H+ [lipid particle] + stearate [lipid particle] + diglyceride (1-16:0, 2-18:1) [lipid particle]
   Genes: TGL4 [YEX5_SCHPO]

554. TAG lipase (1-16:0, 2-18:1, 3-18:0), lipid particle (No3)
   5.623e-07 prot_Q9Y7P3 [cytoplasm] + pmet_r_3282 [lipid particle] => H+ [lipid particle] + stearate [lipid particle] + diglyceride (1-16:0, 2-18:1) [lipid particle]
   Genes: TGL3 [TLG3_SCHPO]

555. TAG lipase (1-16:0, 2-18:1, 3-18:0), lipid particle (No4)
   5.623e-07 prot_Q12043 [cytoplasm] + pmet_r_3282 [lipid particle] => H+ [lipid particle] + stearate [lipid particle] + diglyceride (1-16:0, 2-18:1) [lipid particle]
   Genes: TGL5 [YOR081C]

556. TAG lipase (1-16:0, 2-18:1, 3-16:1), lipid particle (No2)
   2.05e-05 prot_Q9Y827 [cytoplasm] + pmet_r_3281 [lipid particle] => H+ [lipid particle] + palmitoleate [lipid particle] + diglyceride (1-16:0, 2-18:1) [lipid particle]
   Genes: TGL4 [YEX5_SCHPO]

557. TAG lipase (1-16:0, 2-18:1, 3-16:1), lipid particle (No3)
   5.623e-07 prot_Q9Y7P3 [cytoplasm] + pmet_r_3281 [lipid particle] => H+ [lipid particle] + palmitoleate [lipid particle] + diglyceride (1-16:0, 2-18:1) [lipid particle]
   Genes: TGL3 [TLG3_SCHPO]

558. TAG lipase (1-16:0, 2-18:1, 3-16:1), lipid particle (No4)
   5.623e-07 prot_Q12043 [cytoplasm] + pmet_r_3281 [lipid particle] => H+ [lipid particle] + palmitoleate [lipid particle] + diglyceride (1-16:0, 2-18:1) [lipid particle]
   Genes: TGL5 [YOR081C]

559. TAG lipase (1-16:0, 2-18:1, 3-16:0), lipid particle (No2)
   2.05e-05 prot_Q9Y827 [cytoplasm] + pmet_r_3280 [lipid particle] => H+ [lipid particle] + palmitate [lipid particle] + diglyceride (1-16:0, 2-18:1) [lipid particle]
   Genes: TGL4 [YEX5_SCHPO]

560. TAG lipase (1-16:0, 2-18:1, 3-16:0), lipid particle (No3)
   5.623e-07 prot_Q9Y7P3 [cytoplasm] + pmet_r_3280 [lipid particle] => H+ [lipid particle] + palmitate [lipid particle] + diglyceride (1-16:0, 2-18:1) [lipid particle]
   Genes: TGL3 [TLG3_SCHPO]

561. TAG lipase (1-16:0, 2-18:1, 3-16:0), lipid particle (No4)
   5.623e-07 prot_Q12043 [cytoplasm] + pmet_r_3280 [lipid particle] => H+ [lipid particle] + palmitate [lipid particle] + diglyceride (1-16:0, 2-18:1) [lipid particle]
   Genes: TGL5 [YOR081C]

562. diacylglycerol acyltransferase (1-16:1, 2-16:1, 3-16:0), lipid particle (No1)
   palmitoyl-CoA [lipid particle] + diglyceride (1-16:1, 2-16:1) [lipid particle] + 0.00030193 prot_O74850 [cytoplasm] => CoA [lipid particle] + triglyceride (1-16:1, 2-16:1, 3-16:0) [lipid particle]
   Genes: DGA1 [DGAT2_SCHPO]

563. TAG lipase (1-16:1, 2-16:1, 3-16:0), lipid particle (arm)
   triglyceride (1-16:1, 2-16:1, 3-16:0) + H2O => pmet_r_3268  (lipid particle)
   Genes: LDH1 [YDJ8_SCHPO] or TGL4 [YEX5_SCHPO] or TGL3 [TLG3_SCHPO] or TGL5 [YOR081C]

564. TAG lipase (1-16:1, 2-16:1, 3-16:0), lipid particle (No1)
   2.3721e-07 prot_P87056 [cytoplasm] + pmet_r_3268 [lipid particle] => H+ [lipid particle] + palmitate [lipid particle] + diglyceride (1-16:1, 2-16:1) [lipid particle]
   Genes: LDH1 [YDJ8_SCHPO]

565. diacylglycerol acyltransferase (1-16:1, 2-16:1, 3-16:1), lipid particle (No1)
   palmitoleoyl-CoA(4-) [lipid particle] + diglyceride (1-16:1, 2-16:1) [lipid particle] + 0.00030193 prot_O74850 [cytoplasm] => CoA [lipid particle] + triglyceride (1-16:1, 2-16:1, 3-16:1) [lipid particle]
   Genes: DGA1 [DGAT2_SCHPO]

566. TAG lipase (1-16:1, 2-16:1, 3-16:1), lipid particle (arm)
   triglyceride (1-16:1, 2-16:1, 3-16:1) + H2O => pmet_r_3269  (lipid particle)
   Genes: LDH1 [YDJ8_SCHPO] or TGL4 [YEX5_SCHPO] or TGL3 [TLG3_SCHPO] or TGL5 [YOR081C]

567. TAG lipase (1-16:1, 2-16:1, 3-16:1), lipid particle (No1)
   2.3721e-07 prot_P87056 [cytoplasm] + pmet_r_3269 [lipid particle] => H+ [lipid particle] + palmitoleate [lipid particle] + diglyceride (1-16:1, 2-16:1) [lipid particle]
   Genes: LDH1 [YDJ8_SCHPO]

568. diacylglycerol acyltransferase (1-16:1, 2-16:1, 3-18:0), lipid particle (No1)
   stearoyl-CoA [lipid particle] + diglyceride (1-16:1, 2-16:1) [lipid particle] + 0.00030193 prot_O74850 [cytoplasm] => CoA [lipid particle] + triglyceride (1-16:1, 2-16:1, 3-18:0) [lipid particle]
   Genes: DGA1 [DGAT2_SCHPO]

569. TAG lipase (1-16:1, 2-16:1, 3-18:0), lipid particle (arm)
   triglyceride (1-16:1, 2-16:1, 3-18:0) + H2O => pmet_r_3270  (lipid particle)
   Genes: LDH1 [YDJ8_SCHPO] or TGL4 [YEX5_SCHPO] or TGL3 [TLG3_SCHPO] or TGL5 [YOR081C]

570. TAG lipase (1-16:1, 2-16:1, 3-18:0), lipid particle (No1)
   2.3721e-07 prot_P87056 [cytoplasm] + pmet_r_3270 [lipid particle] => H+ [lipid particle] + stearate [lipid particle] + diglyceride (1-16:1, 2-16:1) [lipid particle]
   Genes: LDH1 [YDJ8_SCHPO]

571. diacylglycerol acyltransferase (1-16:1, 2-16:1, 3-18:1), lipid particle (No1)
   oleoyl-CoA [lipid particle] + diglyceride (1-16:1, 2-16:1) [lipid particle] + 0.00030193 prot_O74850 [cytoplasm] => CoA [lipid particle] + triglyceride (1-16:1, 2-16:1, 3-18:1) [lipid particle]
   Genes: DGA1 [DGAT2_SCHPO]

572. TAG lipase (1-16:1, 2-16:1, 3-18:1), lipid particle (arm)
   triglyceride (1-16:1, 2-16:1, 3-18:1) + H2O => pmet_r_3271  (lipid particle)
   Genes: LDH1 [YDJ8_SCHPO] or TGL4 [YEX5_SCHPO] or TGL3 [TLG3_SCHPO] or TGL5 [YOR081C]

573. TAG lipase (1-16:1, 2-16:1, 3-18:1), lipid particle (No1)
   2.3721e-07 prot_P87056 [cytoplasm] + pmet_r_3271 [lipid particle] => H+ [lipid particle] + oleate [lipid particle] + diglyceride (1-16:1, 2-16:1) [lipid particle]
   Genes: LDH1 [YDJ8_SCHPO]

574. DAG lipase (1-16:1, 2-16:1), lipid particle (arm)
   diglyceride (1-16:1, 2-16:1) + H2O => pmet_r_3297  (lipid particle)
   Genes: ATG15 [ATG15_SCHPO] or TGL3 [TLG3_SCHPO]

575. DAG lipase (1-16:1, 2-16:1), lipid particle (No1)
   5.623e-07 prot_O13934 [cytoplasm] + pmet_r_3297 [lipid particle] => H+ [lipid particle] + palmitoleate [lipid particle] + 1-monoglyceride (16:1) [lipid particle]
   Genes: ATG15 [ATG15_SCHPO]

576. MAG lipase (1-16:1), lipid particle (No1)
   H2O [lipid particle] + 1-monoglyceride (16:1) [lipid particle] + 0.00024582 prot_O94305 [cytoplasm] => H+ [lipid particle] + palmitoleate [lipid particle] + glycerol [lipid particle]
   Genes: YJU3 [MGLL_SCHPO]

577. DAG lipase (1-16:1, 2-16:1), lipid particle (No2)
   5.623e-07 prot_Q9Y7P3 [cytoplasm] + pmet_r_3297 [lipid particle] => H+ [lipid particle] + palmitoleate [lipid particle] + 1-monoglyceride (16:1) [lipid particle]
   Genes: TGL3 [TLG3_SCHPO]

578. TAG lipase (1-16:1, 2-16:1, 3-18:1), lipid particle (No2)
   2.05e-05 prot_Q9Y827 [cytoplasm] + pmet_r_3271 [lipid particle] => H+ [lipid particle] + oleate [lipid particle] + diglyceride (1-16:1, 2-16:1) [lipid particle]
   Genes: TGL4 [YEX5_SCHPO]

579. TAG lipase (1-16:1, 2-16:1, 3-18:1), lipid particle (No3)
   5.623e-07 prot_Q9Y7P3 [cytoplasm] + pmet_r_3271 [lipid particle] => H+ [lipid particle] + oleate [lipid particle] + diglyceride (1-16:1, 2-16:1) [lipid particle]
   Genes: TGL3 [TLG3_SCHPO]

580. TAG lipase (1-16:1, 2-16:1, 3-18:1), lipid particle (No4)
   5.623e-07 prot_Q12043 [cytoplasm] + pmet_r_3271 [lipid particle] => H+ [lipid particle] + oleate [lipid particle] + diglyceride (1-16:1, 2-16:1) [lipid particle]
   Genes: TGL5 [YOR081C]

581. TAG lipase (1-16:1, 2-16:1, 3-18:0), lipid particle (No2)
   2.05e-05 prot_Q9Y827 [cytoplasm] + pmet_r_3270 [lipid particle] => H+ [lipid particle] + stearate [lipid particle] + diglyceride (1-16:1, 2-16:1) [lipid particle]
   Genes: TGL4 [YEX5_SCHPO]

582. TAG lipase (1-16:1, 2-16:1, 3-18:0), lipid particle (No3)
   5.623e-07 prot_Q9Y7P3 [cytoplasm] + pmet_r_3270 [lipid particle] => H+ [lipid particle] + stearate [lipid particle] + diglyceride (1-16:1, 2-16:1) [lipid particle]
   Genes: TGL3 [TLG3_SCHPO]

583. TAG lipase (1-16:1, 2-16:1, 3-18:0), lipid particle (No4)
   5.623e-07 prot_Q12043 [cytoplasm] + pmet_r_3270 [lipid particle] => H+ [lipid particle] + stearate [lipid particle] + diglyceride (1-16:1, 2-16:1) [lipid particle]
   Genes: TGL5 [YOR081C]

584. TAG lipase (1-16:1, 2-16:1, 3-16:1), lipid particle (No2)
   2.05e-05 prot_Q9Y827 [cytoplasm] + pmet_r_3269 [lipid particle] => H+ [lipid particle] + palmitoleate [lipid particle] + diglyceride (1-16:1, 2-16:1) [lipid particle]
   Genes: TGL4 [YEX5_SCHPO]

585. TAG lipase (1-16:1, 2-16:1, 3-16:1), lipid particle (No3)
   5.623e-07 prot_Q9Y7P3 [cytoplasm] + pmet_r_3269 [lipid particle] => H+ [lipid particle] + palmitoleate [lipid particle] + diglyceride (1-16:1, 2-16:1) [lipid particle]
   Genes: TGL3 [TLG3_SCHPO]

586. TAG lipase (1-16:1, 2-16:1, 3-16:1), lipid particle (No4)
   5.623e-07 prot_Q12043 [cytoplasm] + pmet_r_3269 [lipid particle] => H+ [lipid particle] + palmitoleate [lipid particle] + diglyceride (1-16:1, 2-16:1) [lipid particle]
   Genes: TGL5 [YOR081C]

587. TAG lipase (1-16:1, 2-16:1, 3-16:0), lipid particle (No2)
   2.05e-05 prot_Q9Y827 [cytoplasm] + pmet_r_3268 [lipid particle] => H+ [lipid particle] + palmitate [lipid particle] + diglyceride (1-16:1, 2-16:1) [lipid particle]
   Genes: TGL4 [YEX5_SCHPO]

588. TAG lipase (1-16:1, 2-16:1, 3-16:0), lipid particle (No3)
   5.623e-07 prot_Q9Y7P3 [cytoplasm] + pmet_r_3268 [lipid particle] => H+ [lipid particle] + palmitate [lipid particle] + diglyceride (1-16:1, 2-16:1) [lipid particle]
   Genes: TGL3 [TLG3_SCHPO]

589. TAG lipase (1-16:1, 2-16:1, 3-16:0), lipid particle (No4)
   5.623e-07 prot_Q12043 [cytoplasm] + pmet_r_3268 [lipid particle] => H+ [lipid particle] + palmitate [lipid particle] + diglyceride (1-16:1, 2-16:1) [lipid particle]
   Genes: TGL5 [YOR081C]

590. diacylglycerol acyltransferase (1-16:1, 2-18:1, 3-16:0), lipid particle (No1)
   palmitoyl-CoA [lipid particle] + diglyceride (1-16:1, 2-18:1) [lipid particle] + 0.00030193 prot_O74850 [cytoplasm] => CoA [lipid particle] + triglyceride (1-16:1, 2-18:1, 3-16:0) [lipid particle]
   Genes: DGA1 [DGAT2_SCHPO]